Paqr3
Organism: Rattus norvegicus (translated from human by orthology)
Evidence: text mining, prediction, high-throughput screens or automatic expansion of pathway diagrams; not curated as such by hand
Identifier: A6K658

Text-mined or predicted regulation:
1. Transcription factors without a cited paper, each regulates transcription of Paqr3: A0A8I5ZMQ8, A6IHU9, Ets1, Fos, Foxa1, Foxp1, Hnf4a [PAZAR, DoRothEA confidence D]